Regulon: Bradi1g33160 targets
Species: Brachypodium distachyon
Database: PlantRegMap
Method: promoter motif matches that lie in conserved elements or pass the FunTFBS conservation filter

Targets with a functional binding site (FunTFBS) (12):
Bradi1g64365, Bradi2g46080, Bradi5g14540, Bradi1g10270, Bradi2g56416, Bradi2g57201, Bradi2g02230, Bradi1g28940, Bradi1g42516, Bradi3g09398, Bradi3g16657, Bradi4g08110

Targets with a motif in a conserved element (83):
Bradi4g07452, Bradi5g23847, Bradi1g34581, Bradi3g17187, Bradi2g58210, Bradi3g56490, Bradi3g31480, Bradi2g24730, Bradi1g20311, Bradi1g32370, Bradi3g33760, Bradi1g23540, Bradi2g14550, Bradi2g08910, Bradi2g13229, Bradi1g05707, Bradi5g14900, Bradi2g46460, Bradi2g30814, Bradi4g23356, Bradi1g07942, Bradi2g13101, Bradi3g06670, Bradi2g42440, Bradi5g03522,
Bradi3g27333, Bradi1g31417, Bradi4g37996, Bradi5g14687, Bradi3g30440, Bradi2g13200, Bradi5g02832, Bradi1g20080, Bradi1g39203, Bradi1g72080, Bradi1g16151, Bradi1g35742, Bradi2g46835, Bradi2g24015, Bradi1g39201, Bradi4g16841, Bradi2g09350, Bradi4g13480, Bradi2g08907, Bradi4g36972, Bradi3g01037, Bradi1g45695, Bradi3g43920, Bradi2g50750, Bradi3g57220,
Bradi3g04947, Bradi1g05781, Bradi2g08267, Bradi5g10960, Bradi2g02190, Bradi3g18879, Bradi5g15480, Bradi2g46490, Bradi2g13091, Bradi3g58010, Bradi3g27328, Bradi4g12690, Bradi4g23358, Bradi1g37470, Bradi3g15575, Bradi1g46320, Bradi4g34737, Bradi1g06780, Bradi1g05724, Bradi1g71370, Bradi1g77075, Bradi1g19130, Bradi3g34721, Bradi3g27285, Bradi4g02140,
Bradi3g37670, Bradi3g29643, Bradi2g20966, Bradi3g27343, Bradi2g24080, Bradi1g05797, Bradi5g05675, Bradi1g62691
